MapMan bin: Protein modification > targeting peptide maturation > endomembrane system > SPC endoplasmic signal peptidase complex > catalytic component SEC11
Species: Spirodela polyrhiza
Database: MapMan bin assignment (PLAZA 5.0)
Identifier: 18.11.1.1.1
Parent bin: Protein modification > targeting peptide maturation > endomembrane system > SPC endoplasmic signal peptidase complex

Genes assigned to this bin (2):
- Spipo1G0015700
- Spipo1G0019500
